# Csa10g009520 targets

Organism: Camelina sativa
Source: PlantRegMap
Method: promoter motif matches that lie in conserved elements or pass the FunTFBS conservation filter

Targets with a functional binding site (FunTFBS) (211):
Csa06g049040, Csa08g051940, Csa12g068200, Csa20g017480, Csa08g010740, Csa11g005680, Csa16g002110, Csa14g037070, Csa19g018670, Csa14g001780, Csa09g086770, Csa16g043870, Csa05g014440, Csa13g056220, Csa15g019930, Csa11g009040, Csa07g046810, Csa12g079390, Csa18g028830, Csa13g022900, Csa04g039660, Csa03g002270, Csa14g011460, Csa04g012150, Csa20g067430,
Csa15g082730, Csa06g005460, Csa18g028820, Csa17g013580, Csa04g013660, Csa02g005770, Csa18g018590, Csa06g028080, Csa11g012340, Csa09g011660, Csa07g023790, Csa12g025490, Csa11g082050, Csa08g018810, Csa12g060130, Csa06g040320, Csa17g035200, Csa13g021540, Csa20g070150, Csa10g016400, Csa01g043980, Csa02g002270, Csa18g010370, Csa01g019800, Csa03g058000,
Csa08g004900, Csa06g033590, Csa04g052080, Csa02g004520, Csa20g006980, Csa11g017880, Csa04g011120, Csa05g015110, Csa20g013000, Csa10g008270, Csa20g041330, Csa16g032280, Csa05g094920, Csa17g026020, Csa11g078490, Csa09g087090, Csa09g005770, Csa20g015290, Csa13g010910, Csa13g021400, Csa06g041150, Csa18g040760, Csa14g066260, Csa11g010950, Csa12g057450,
Csa16g008830, Csa10g011480, Csa09g062040, Csa13g001160, Csa04g062890, Csa14g061890, Csa10g006050, Csa02g006070, Csa04g063380, Csa08g054840, Csa08g059290, Csa12g016090, Csa06g048350, Csa13g008720, Csa13g022910, Csa05g024290, Csa13g007150, Csa00544s030, Csa06g031100, Csa07g045770, Csa08g063200, Csa14g037080, Csa14g014530, Csa07g052250, Csa13g018550,
Csa02g074940, Csa17g099130, Csa14g032080, Csa18g039700, Csa07g052890, Csa10g046880, Csa13g011780, Csa16g044650, Csa13g011500, Csa01g017980, Csa16g043420, Csa10g003910, Csa15g019080, Csa07g010060, Csa04g044290, Csa05g012500, Csa20g006420, Csa13g015600, Csa01g007800, Csa06g053030, Csa02g049150, Csa07g015350, Csa05g009280, Csa03g028910, Csa05g085750,
Csa10g041060, Csa03g032570, Csa03g005480, Csa11g034740, Csa04g054600, Csa17g009520, Csa17g088340, GAUT9, Csa11g104570, Csa03g028900, Csa06g023930, Csa01g031450, Csa19g048380, Csa03g029820, Csa07g007070, Csa17g092660, Csa04g057800, Csa11g089450, Csa07g045760, Csa18g016340, Csa05g020100, Csa20g009010, Csa04g020120, Csa11g058830, Csa07g052980,
Csa05g002650, Csa02g071830, Csa15g017400, Csa15g052840, Csa09g075730, Csa15g055470, Csa14g032090, Csa06g006800, Csa11g011820, Csa17g089840, Csa17g011460, Csa17g007260, CSI1, Csa20g019250, Csa15g023160, Csa14g049450, Csa13g054660, Csa15g016110, Csa14g009480, Csa04g046310, Csa03g059600, Csa07g050700, Csa19g039390, Csa11g069690, Csa04g065600,
Csa10g036140, Csa16g042270, Csa09g084810, Csa13g055900, Csa08g055420, Csa19g021270, Csa03g032580, Csa07g002090, Csa12g009740, Csa19g018680, Csa20g011630, Csa08g053100, Csa08g011010, Csa17g025580, Csa09g087180, Csa17g019320, Csa02g035320, Csa01g015620, Csa10g001730, Csa08g007730, Csa16g028980, Csa11g030700, Csa20g018370, Csa19g024500, Csa19g009850,
Csa00478s040, Csa11g100270, Csa06g051850, Csa19g024060, Csa04g051190, Csa11g080040, Csa16g027770, Csa12g008610, Csa12g013610, Csa05g004290, Csa14g059420
